Glycolysis in Botrytis porri

Class: Carbohydrate degradation. Proteins placed by automatic annotation (unreviewed entries).

Sub-pathway: D-glyceraldehyde 3-phosphate and glycerone phosphate from D-glucose
Step 1 of 4: hexokinase (EC 2.7.1.1). Genes: BPOR_0268g00040 (A0A4Z1KN41)
  a D-hexose + ATP = a D-hexose 6-phosphate + ADP + H(+) [RHEA:22740]
  D-fructose + ATP = D-fructose 6-phosphate + ADP + H(+) [RHEA:16125]
Step 2 of 4: glucose-6-phosphate isomerase (EC 5.3.1.9). Genes: pgi (BPOR_1326g00010, A0A4Z1K6K6)
  alpha-D-glucose 6-phosphate = beta-D-fructose 6-phosphate [RHEA:11816]
Step 3 of 4: 6-phosphofructokinase (EC 2.7.1.11). Genes: BPOR_0036g00030 (A0A4Z1L3N4)
  beta-D-fructose 6-phosphate + ATP = beta-D-fructose 1,6-bisphosphate + ADP + H(+) [RHEA:16109]
Step 4 of 4: fructose-bisphosphate aldolase (EC 4.1.2.13). Genes: BPOR_0473g00120 (A0A4Z1KGR3), BPOR_0333g00090 (A0A4Z1KJ76)
  beta-D-fructose 1,6-bisphosphate = D-glyceraldehyde 3-phosphate + dihydroxyacetone phosphate [RHEA:14729]

Sub-pathway: D-glyceraldehyde 3-phosphate from glycerone phosphate
Step 1 of 1: triose-phosphate isomerase (EC 5.3.1.1). Genes: BPOR_0339g00060 (A0A4Z1KKF6)
  D-glyceraldehyde 3-phosphate = dihydroxyacetone phosphate [RHEA:18585]

Sub-pathway: pyruvate from D-glyceraldehyde 3-phosphate
Step 1 of 5: glyceraldehyde-3-phosphate dehydrogenase (phosphorylating) (EC 1.2.1.12); glyceraldehyde-3-phosphate dehydrogenase (NAD(P)(+)) (phosphorylating) (EC 1.2.1.59). Genes: BPOR_0431g00050 (A0A4Z1KG50)
  D-glyceraldehyde 3-phosphate + phosphate + NAD(+) = (2R)-3-phospho-glyceroyl phosphate + NADH + H(+) [RHEA:10300]
Step 3 of 5: phosphoglycerate mutase (2,3-diphosphoglycerate-dependent) (EC 5.4.2.11); phosphoglycerate mutase (2,3-diphosphoglycerate-independent) (EC 5.4.2.12). Genes: BPOR_0056g00180 (A0A4Z1L1R8)
  (2R)-2-phosphoglycerate = (2R)-3-phosphoglycerate [RHEA:15901]
Step 4 of 5: phosphopyruvate hydratase (EC 4.2.1.11). Genes: BPOR_0037g00230 (A0A4Z1L2Y6)
  (2R)-2-phosphoglycerate = phosphoenolpyruvate + H2O [RHEA:10164]
Step 5 of 5: pyruvate kinase (EC 2.7.1.40). Genes: BPOR_0606g00020 (A0A4Z1KBY3)
  pyruvate + ATP = phosphoenolpyruvate + ADP + H(+) [RHEA:18157]

Not placed at a step:
Other members. Genes: g3pdh (Q5NJ58), BPOR_0865g00010 (A0A4Z1K9F8), BPOR_0202g00120 (A0A4Z1KQ77), BPOR_0167g00060 (A0A4Z1KUZ0)
